Organism: Brassica rapa
Source: MapMan bin assignment (PLAZA 5.0)

Genes assigned to this bin (2):
- BraA06t24430Z
- BraA08t35053Z

MapMan bin: Protein biosynthesis > organelle machinery > mitochondrial ribosome > large ribosomal subunit proteome > component mtRPL20
Identifier: 17.7.1.1.19
Parent bin: Protein biosynthesis > organelle machinery > mitochondrial ribosome > large ribosomal subunit proteome
